Organism: Hyalangium minutum. Proteins placed by automatic annotation (unreviewed entries).

Sub-pathway: N(2)-acetyl-L-ornithine from L-glutamate
Step 2 of 4: acetylglutamate kinase (EC 2.7.2.8). Genes: argB (DB31_7035, A0A085WN70)
  N-acetyl-L-glutamate + ATP = N-acetyl-L-glutamyl 5-phosphate + ADP [RHEA:14629]
Step 3 of 4: N-acetyl-gamma-glutamyl-phosphate reductase (EC 1.2.1.38). Genes: argC (DB31_7034, A0A085WN69), argC (DB31_0547, A0A085WX72)
  N-acetyl-L-glutamate 5-semialdehyde + phosphate + NADP(+) = N-acetyl-L-glutamyl 5-phosphate + NADPH + H(+) [RHEA:21588]
Step 4 of 4: acetylornithine transaminase (EC 2.6.1.11). Genes: argD (DB31_4204, A0A085W335)
  N(2)-acetyl-L-ornithine + 2-oxoglutarate = N-acetyl-L-glutamate 5-semialdehyde + L-glutamate [RHEA:18049]

Sub-pathway: carbamoyl phosphate from bicarbonate
Step 1 of 1: carbamoyl-phosphate synthase (glutamine-hydrolyzing) (EC 6.3.5.5). Genes: carA (DB31_5416, A0A085WRR1)
  hydrogencarbonate + L-glutamine + 2 ATP + H2O = carbamoyl phosphate + L-glutamate + 2 ADP + phosphate + 2 H(+) [RHEA:18633]
  L-glutamine + H2O = L-glutamate + NH4(+) [RHEA:15889]
Step 1 of 1: carbamoyl-phosphate synthase (glutamine-hydrolyzing) (EC 6.3.5.5); carbamoyl-phosphate synthase (ammonia) (EC 6.3.4.16). Genes: carB (DB31_5024, A0A085WQL9)
  hydrogencarbonate + L-glutamine + 2 ATP + H2O = carbamoyl phosphate + L-glutamate + 2 ADP + phosphate + 2 H(+) [RHEA:18633]
  hydrogencarbonate + NH4(+) + 2 ATP = carbamoyl phosphate + 2 ADP + phosphate + 2 H(+) [RHEA:18029]

Sub-pathway: L-arginine from L-ornithine and carbamoyl phosphate
Step 3 of 3: argininosuccinate lyase (EC 4.3.2.1). Genes: argH (DB31_0544, A0A085WX69)
  2-(N(omega)-L-arginino)succinate = fumarate + L-arginine [RHEA:24020]

Not placed at a step:
Member: N-succinylornithine carbamoyltransferase (EC 2.1.3.11). Genes: argF' (DB31_0540, A0A085WX65)
  N(2)-succinyl-L-ornithine + carbamoyl phosphate = N(2)-succinyl-L-citrulline + phosphate + H(+) [RHEA:25884]
Other members. Genes: argR (DB31_0539, A0A085WX64), DB31_0545 (A0A085WX70)

Pathway: L-arginine biosynthesis (amino-acid biosynthesis) in Hyalangium minutum.
